L-proline degradation into L-glutamate in Pectobacterium carotovorum subsp. carotovorum PC1

Class: Amino-acid degradation. Proteins placed by automatic annotation (unreviewed entries).

Sub-pathway: L-glutamate from L-proline
Step 2 of 2: L-glutamate gamma-semialdehyde dehydrogenase (EC 1.2.1.88); proline dehydrogenase (EC 1.5.5.2). Genes: PC1_4017 (C6DHF9)
  L-glutamate 5-semialdehyde + NAD(+) + H2O = L-glutamate + NADH + 2 H(+) [RHEA:30235]
  L-proline + a quinone = (S)-1-pyrroline-5-carboxylate + a quinol + H(+) [RHEA:23784]
